# Chromatin organisation > nucleosome remodeling > other chromatin remodeling activities > SSO1653-like group > chromatin remodeling factor (ERCC6)

Organism: Triticum aestivum
Source: MapMan bin assignment (PLAZA 5.0)

Genes assigned to this bin (10):
- LOC123044458 (switch 2)
- LOC123052318 (switch 2)
- LOC123059804 (SNF2 domain-containing protein ENL1)
- LOC123060201 (DNA excision repair protein CSB)
- LOC123068696 (DNA excision repair protein CSB)
- LOC123077208 (DNA excision repair protein CSB)
- LOC123182067 (SNF2 domain-containing protein ENL1-like)
- LOC123188089 (switch 2)
- LOC123191262 (SNF2 domain-containing protein ENL1)
- TraesCS2D03G1338800

Identifier: 12.4.8.2.3
Parent bin: Chromatin organisation > nucleosome remodeling > other chromatin remodeling activities > SSO1653-like group
